L-lysine biosynthesis via DAP pathway in Brachybacterium faecium DSM 4810

Class: Amino-acid biosynthesis. Proteins placed by automatic annotation (unreviewed entries).

Sub-pathway: (S)-tetrahydrodipicolinate from L-aspartate
Step 1 of 4: aspartate kinase (EC 2.7.2.4). Genes: Bfae_28320 (C7MHT0)
  L-aspartate + ATP = 4-phospho-L-aspartate + ADP [RHEA:23776]
Step 2 of 4: aspartate-semialdehyde dehydrogenase (EC 1.2.1.11). Genes: asd (Bfae_28310, C7MHS9)
  L-aspartate 4-semialdehyde + phosphate + NADP(+) = 4-phospho-L-aspartate + NADPH + H(+) [RHEA:24284]
Step 3 of 4: 4-hydroxy-tetrahydrodipicolinate synthase (EC 4.3.3.7). Genes: dapA (Bfae_10460, C7MBC1)
  L-aspartate 4-semialdehyde + pyruvate = (2S,4S)-4-hydroxy-2,3,4,5-tetrahydrodipicolinate + H2O + H(+) [RHEA:34171]
Step 4 of 4: 4-hydroxy-tetrahydrodipicolinate reductase (EC 1.17.1.8). Genes: dapB (Bfae_10400, C7MBB5)
  (S)-2,3,4,5-tetrahydrodipicolinate + NAD(+) + H2O = (2S,4S)-4-hydroxy-2,3,4,5-tetrahydrodipicolinate + NADH + H(+) [RHEA:35323]
  (S)-2,3,4,5-tetrahydrodipicolinate + NADP(+) + H2O = (2S,4S)-4-hydroxy-2,3,4,5-tetrahydrodipicolinate + NADPH + H(+) [RHEA:35331]

Sub-pathway: DL-2,6-diaminopimelate from (S)-tetrahydrodipicolinate
Step 1 of 1: diaminopimelate dehydrogenase (EC 1.4.1.16). Genes: Bfae_19670 (C7MDX2)
  meso-2,6-diaminopimelate + NADP(+) + H2O = (S)-2-amino-6-oxoheptanedioate + NH4(+) + NADPH + H(+) [RHEA:13561]

Sub-pathway: LL-2,6-diaminopimelate from (S)-tetrahydrodipicolinate (succinylase route)
Step 1 of 3: 2,3,4,5-tetrahydropyridine-2,6-dicarboxylate N-succinyltransferase (EC 2.3.1.117). Genes: dapD (Bfae_11170, C7MBK7)
  (S)-2,3,4,5-tetrahydrodipicolinate + succinyl-CoA + H2O = (S)-2-succinylamino-6-oxoheptanedioate + CoA [RHEA:17325]

Sub-pathway: DL-2,6-diaminopimelate from LL-2,6-diaminopimelate
Step 1 of 1: diaminopimelate epimerase (EC 5.1.1.7). Genes: dapF (Bfae_10580, C7MBD3)
  (2S,6S)-2,6-diaminopimelate = meso-2,6-diaminopimelate [RHEA:15393]

Sub-pathway: L-lysine from DL-2,6-diaminopimelate
Step 1 of 1: diaminopimelate decarboxylase (EC 4.1.1.20). Genes: lysA (Bfae_19350, C7MDU4)
  meso-2,6-diaminopimelate + H(+) = L-lysine + CO2 [RHEA:15101]
